DUMP biosynthesis in Planotetraspora thailandica

Class: Pyrimidine metabolism. Proteins placed by automatic annotation (unreviewed entries).

Sub-pathway: dUMP from dCTP
Step 1 of 1: dCTP deaminase (dUMP-forming) (EC 3.5.4.30). Genes: dcd (Pth03_58950, A0A8J3V5V6)
  dCTP + 2 H2O = dUMP + NH4(+) + diphosphate [RHEA:19205]

Sub-pathway: dUMP from dCTP (dUTP route)
Step 2 of 2: dUTP diphosphatase (EC 3.6.1.23). Genes: dut (Pth03_28910, A0A8J3XTM1)
  dUTP + H2O = dUMP + diphosphate + H(+) [RHEA:10248]
